Entner-Doudoroff pathway in Delftia lacustris

Class: Carbohydrate metabolism. Proteins placed by automatic annotation (unreviewed entries).

Member: phosphogluconate dehydratase (EC 4.2.1.12). Genes: edd (I6G47_05350, A0A7T3DGA0)
  6-phospho-D-gluconate = 2-dehydro-3-deoxy-6-phospho-D-gluconate + H2O [RHEA:17277]
